Organism: Halapricum salinum. Proteins placed by automatic annotation (unreviewed entries).

Sub-pathway: FAD from FMN
Step 1 of 1: FAD synthase (EC 2.7.7.2). Genes: ribL (DV733_01750, A0A4D6H8D7)
  FMN + ATP + H(+) = FAD + diphosphate [RHEA:17237]

Pathway: FAD biosynthesis (cofactor biosynthesis) in Halapricum salinum.
